Organism: Brassica oleracea
Source: MapMan bin assignment (PLAZA 5.0)

Triacylglycerol lipase activities (28):
BolC4t28226H BolC2t06739H BolC4t25285H BolC2t09483H BolC4t24573H BolC4t28772H BolC9t58930H BolC9t54018H BolC9t60017H BolC8t47898H BolC4t24009H BolC9t59133H BolC7t41277H BolC8t50664H BolC6t36417H BolC8t51340H BolC3t15451H BolC4t28225H BolC5t33978H BolC6t37579H BolC3t15003H BolC2t06130H BolC8t49048H BolC8t51339H BolC8t47536H
BolC6t35264H BolC9t55451H BolC3t12737H

Phospholipase activities (69):
BolC1t00197H, BolC1t00198H, BolC1t00928H, BolC1t00961H, BolC1t01224H, BolC1t02505H, BolC1t03097H, BolC1t04822H, BolC1t05681H, BolC1t05827H, BolC2t09804H, BolC2t10203H, BolC2t10210H, BolC2t10383H, BolC2t12018H, BolC3t14431H, BolC3t14471H, BolC3t14990H, BolC3t15623H, BolC3t15874H, BolC3t15875H, BolC3t16716H, BolC3t20348H, BolC3t20395H, BolC3t21237H,
BolC4t22029H, BolC4t22210H, BolC4t22450H, BolC4t23376H, BolC4t23469H, BolC4t24534H, BolC4t24653H, BolC4t27152H, BolC4t27453H, BolC5t28810H, BolC5t29190H, BolC5t29227H, BolC5t29269H, BolC5t29302H, BolC5t31664H, BolC5t31805H, BolC5t33709H, BolC5t33808H, BolC5t34996H, BolC6t35772H, BolC6t36088H, BolC6t36591H, BolC6t36674H, BolC6t37433H, BolC6t38871H,
BolC7t40629H, BolC7t42025H, BolC7t44775H, BolC7t45350H, BolC7t45485H, BolC7t46632H, BolC7t46633H, BolC8t46818H, BolC8t47037H, BolC8t48140H, BolC8t49994H, BolC8t50624H, BolC8t51313H, BolC8t51369H, BolC8t52835H, BolC9t54382H, BolC9t54926H, BolC9t56306H, BolC9t57556H

Fatty acid (54):
BolC8t51005H, BolC5t34860H, BolC9t53382H, BolC3t16520H, BolC6t38503H, BolC2t11756H, BolC5t35147H, BolC1t04201H, BolC4t25706H, BolC3t16474H, BolC6t38878H, BolC3t14552H, BolC7t46136H, BolC8t46951H, BolC3t16863H, BolC6t37735H, BolC3t18364H, BolC4t26784H, BolC5t29403H, BolC1t00306H, BolC3t17828H, BolC8t51008H, BolC5t29237H, BolC5t33697H, BolC4t22025H,
BolC5t34705H, BolC3t17478H, BolC9t53936H, BolC6t39254H, BolC4t27741H, BolC5t34789H, BolC9t59542H, BolC5t29234H, BolC5t34180H, BolC2t06123H, BolC7t44624H, BolC6t39817H, BolC1t05581H, BolC7t41403H, BolC2t06361H, BolC9t55470H, BolC3t20353H, BolC4t25697H, BolC8t50321H, BolC1t01015H, BolC2t09168H, BolC8t48205H, BolC9t55224H, BolC6t40050H, BolC8t48686H,
BolC4t24943H, BolC5t32904H, BolC5t34703H, BolC2t08281H

Glycerol (13):
BolC6t40420H, BolC6t40419H, BolC1t05405H, BolC7t45942H, BolC4t21920H, BolC5t34617H, BolC2t09741H, BolC3t15155H, BolC3t19546H, BolC2t11510H, BolC5t34436H, BolC6t38080H, BolC9t57781H

Sphingolipid (16):
BolC1t01607H, BolC1t03969H, BolC2t10295H, BolC2t10762H, BolC3t15647H, BolC3t19717H, BolC3t20608H, BolC4t22572H, BolC4t28141H, BolC5t29315H, BolC6t36379H, BolC7t41862H, BolC7t43492H, BolC7t45624H, BolC7t45682H, BolC8t47100H

MapMan bin: Lipid metabolism > lipid degradation
Identifier: 5.7
Parent bin: Lipid metabolism
Child terms with annotated genes: Lipid metabolism > lipid degradation > triacylglycerol lipase activities (28); Lipid metabolism > lipid degradation > phospholipase activities (69); Lipid metabolism > lipid degradation > fatty acid degradation (54); Lipid metabolism > lipid degradation > glycerol metabolism (13); Lipid metabolism > lipid degradation > sphingolipid degradation (16)
